Pathway: Carbon fixation in photosynthetic organisms - Pseudomonas umsongensis
KEGG pathway pum00710
Organism: Pseudomonas umsongensis (Prokaryotes > Bacteria > other Gammaproteobacteria > Pseudomonas)
Derived from the reference map by orthology, which does not show that the pathway is active here.
Only part of this genome's gene assignments is listed here.
Class: Metabolism > Energy metabolism

Reductive pentose phosphate cycle (Calvin cycle) (module M00165, partly present):
(1) CO2 + D-Ribulose 1,5-bisphosphate => 3-Phospho-D-glycerate. Reaction R00024.
(2) 3-Phospho-D-glycerate => 3-Phospho-D-glyceroyl phosphate. ATP + 3-Phospho-D-glycerate <=> ADP + 3-Phospho-D-glyceroyl phosphate (R01512, EC 2.7.2.3). Catalysed by phosphoglycerate kinase: HGP31_29095.
(3) 3-Phospho-D-glyceroyl phosphate => D-Glyceraldehyde 3-phosphate. D-Glyceraldehyde 3-phosphate + Orthophosphate + NAD+ <=> 3-Phospho-D-glyceroyl phosphate + NADH + H+ (R01061, EC 1.2.1.12). Catalysed by glyceraldehyde 3-phosphate dehydrogenase (phosphorylating): gap (HGP31_06495), HGP31_09465.
(4) D-Glyceraldehyde 3-phosphate <=> Glycerone phosphate (R01015, EC 5.3.1.1). Catalysed by triosephosphate isomerase (TIM): HGP31_04085.
(5) D-Glyceraldehyde 3-phosphate + Glycerone phosphate => D-Fructose 1,6-bisphosphate. D-Fructose 1,6-bisphosphate <=> Glycerone phosphate + D-Glyceraldehyde 3-phosphate (R01068, EC 4.1.2.13). Catalysed by fructose-bisphosphate aldolase, class II: fba (HGP31_29080).
(6) D-Fructose 1,6-bisphosphate => D-Fructose 6-phosphate. D-Fructose 1,6-bisphosphate + H2O <=> D-Fructose 6-phosphate + Orthophosphate (R00762, EC 3.1.3.11). Catalysed by fructose-1,6-bisphosphatase I: HGP31_02025.
(7) D-Fructose 6-phosphate + D-Glyceraldehyde 3-phosphate <=> D-Erythrose 4-phosphate + D-Xylulose 5-phosphate (R01067, EC 2.2.1.1). Catalysed by transketolase: tkt (HGP31_29105).
(8) D-Erythrose 4-phosphate + Glycerone phosphate => Sedoheptulose 1,7-bisphosphate. Sedoheptulose 1,7-bisphosphate <=> Glycerone phosphate + D-Erythrose 4-phosphate (R01829, EC 4.1.2.13). Catalysed by fructose-bisphosphate aldolase, class II: fba.
(9) From the product of step 7: D-Erythrose 4-phosphate + D-Fructose 6-phosphate => Sedoheptulose 7-phosphate + D-Glyceraldehyde 3-phosphate. Sedoheptulose 7-phosphate + D-Glyceraldehyde 3-phosphate <=> D-Erythrose 4-phosphate + D-Fructose 6-phosphate (R08575, EC 2.2.1.2). Catalysed by transaldolase: tal (HGP31_09585).
(10) From the product of step 8: Sedoheptulose 1,7-bisphosphate => Sedoheptulose 7-phosphate. Reaction R01845.
(11) Sedoheptulose 7-phosphate + D-Glyceraldehyde 3-phosphate <=> D-Ribose 5-phosphate + D-Xylulose 5-phosphate (R01641, EC 2.2.1.1). Catalysed by transketolase: tkt.
(12) D-Ribose 5-phosphate <=> D-Ribulose 5-phosphate (R01056, EC 5.3.1.6). Catalysed by ribose 5-phosphate isomerase A: rpiA (HGP31_29685).
(13) From the product of step 11: D-Xylulose 5-phosphate => D-Ribulose 5-phosphate. D-Ribulose 5-phosphate <=> D-Xylulose 5-phosphate (R01529, EC 5.1.3.1). Catalysed by ribulose-phosphate 3-epimerase: rpe (HGP31_28425).
(14) D-Ribulose 5-phosphate => D-Ribulose 1,5-bisphosphate. Reaction R01523.

C4-dicarboxylic acid cycle, phosphoenolpyruvate carboxykinase type (module M00170, partly present):
(1) Phosphoenolpyruvate => Oxaloacetate. Orthophosphate + Oxaloacetate <=> H2O + Phosphoenolpyruvate + CO2 (R00345, EC 4.1.1.31). Catalysed by phosphoenolpyruvate carboxylase: ppc (HGP31_05780).
(2) Oxaloacetate <=> L-Aspartate. Reaction R00355.
(3) L-Aspartate <=> Oxaloacetate. Reaction R00355.
(4) Oxaloacetate => Phosphoenolpyruvate. ATP + Oxaloacetate <=> ADP + Phosphoenolpyruvate + CO2 (R00341, EC 4.1.1.49). Catalysed by phosphoenolpyruvate carboxykinase (ATP): HGP31_01620.

Further reactions:
  (S)-Malate <=> Pyruvate + CO2. (S)-Malate + NADP+ <=> Pyruvate + CO2 + NADPH + H+ (R00216, EC 1.1.1.40). Catalysed by malate dehydrogenase (oxaloacetate-decarboxylating)(NADP+): HGP31_02265.
